MapMan bin: Phytohormone action > signalling peptides > NCRP (non-cysteine-rich-peptide) category > CLE-TDIF-peptide activity > TDIF-precursor polypeptide
Species: Brassica rapa
Database: MapMan bin assignment (PLAZA 5.0)
Identifier: 11.10.1.9.1
Parent bin: Phytohormone action > signalling peptides > NCRP (non-cysteine-rich-peptide) category > CLE-TDIF-peptide activity

Genes assigned to this bin (4):
BraA03t13523Z, BraA04t18171Z, BraA05t20019Z, BraA07t28535Z
